L-threonine biosynthesis in Urbifossiella limnaea

Class: Amino-acid biosynthesis. Proteins placed by automatic annotation (unreviewed entries).

Sub-pathway: L-threonine from L-aspartate
Step 1 of 5: aspartate kinase (EC 2.7.2.4). Genes: lysC (ETAA1_45770, A0A517XYJ9)
  L-aspartate + ATP = 4-phospho-L-aspartate + ADP [RHEA:23776]
Step 2 of 5: aspartate-semialdehyde dehydrogenase (EC 1.2.1.11). Genes: asd2 (ETAA1_00640, A0A517XKZ6)
  L-aspartate 4-semialdehyde + phosphate + NADP(+) = 4-phospho-L-aspartate + NADPH + H(+) [RHEA:24284]
Step 3 of 5: homoserine dehydrogenase (EC 1.1.1.3). Genes: hom (ETAA1_34670, A0A517XVG3)
  L-homoserine + NADP(+) = L-aspartate 4-semialdehyde + NADPH + H(+) [RHEA:15761]
